A KEGG organism pathway
Organism: Lacticaseibacillus chiayiensis (Prokaryotes > Bacteria > Bacilli > Lacticaseibacillus)
The steps and any description are KEGG's general ones. This genome's genes are matched to them by orthology.

Reactions
* Riboflavin => FMN. ATP + Riboflavin <=> ADP + FMN (R00549, EC 2.7.1.26). Catalysed by riboflavin kinase / FMN adenylyltransferase: ribF (KG086_06840).
* FMN => FAD. ATP + FMN <=> Diphosphate + FAD (R00161, EC 2.7.7.2). Catalysed by riboflavin kinase / FMN adenylyltransferase: ribF.
* FMN => Reduced FMN. Reduced FMN + NADP+ <=> FMN + NADPH + H+ (R05706, EC 1.5.1.38). Catalysed by FMN reductase (NADPH): KG086_08305.
* Dimethylallyl diphosphate => Dimethylallyl phosphate. Dimethylallyl diphosphate + H2O <=> Dimethylallyl phosphate + Orthophosphate (R12896, EC 3.6.1.-). Catalysed by ADP-ribose diphosphatase: KG086_06285.
* Prenol => Dimethylallyl phosphate. Prenol + ATP <=> Dimethylallyl phosphate + ADP (R12897, EC 2.7.1.-). Catalysed by hydroxyethylthiazole kinase: KG086_01365.

The pathway described above: Riboflavin metabolism - Lacticaseibacillus chiayiensis
KEGG pathway lchi00740
Class: Metabolism > Metabolism of cofactors and vitamins
